Photosynthesis > photophosphorylation > photosystem II > photosynthetic acclimation > regulatory acetylation > lysine acetyltransferase (NSI)
Daucus carota, MapMan bin assignment (PLAZA 5.0)

Identifier: 1.1.1.5.2.1
Parent bin: Photosynthesis > photophosphorylation > photosystem II > photosynthetic acclimation > regulatory acetylation

Genes assigned to this bin (1):
- DCAR_023966
